Organism: Paludibacter jiangxiensis. Proteins placed by automatic annotation (unreviewed entries).

Sub-pathway: glycine from L-serine
Step 1 of 1: glycine hydroxymethyltransferase (EC 2.1.2.1). Genes: glyA (PJIAN_3191, A0A170ZP78)
  (6R)-5,10-methylene-5,6,7,8-tetrahydrofolate + glycine + H2O = (6S)-5,6,7,8-tetrahydrofolate + L-serine [RHEA:15481]

Pathway: glycine biosynthesis (amino-acid biosynthesis) in Paludibacter jiangxiensis.
